# Peroxisome - Demequina capsici
KEGG pathway dcp04146
Organism: Demequina capsici (Prokaryotes > Bacteria > Actinomycetota > Demequina)
The steps and any description are KEGG's general ones. This genome's genes are matched to them by orthology.
Class: Cellular Processes > Transport and catabolism

Genes
* RN607_07000: acyl-CoA dehydrogenase [K00232; EC 1.3.3.6]
* RN607_05770: AMP-dependent synthetase/ligase [K01897; EC 6.2.1.3]
* RN607_06120: AMP-dependent synthetase/ligase [K01897; EC 6.2.1.3]
* RN607_07025: AMP-binding protein [K01897; EC 6.2.1.3]
* RN607_09765: long-chain fatty acid--CoA ligase [K01897; EC 6.2.1.3]
* nudC (RN607_11190): (GenBank) NAD(+) diphosphatase [K03426; EC 3.6.1.22]
* RN607_11365: NADP-dependent isocitrate dehydrogenase [K00031; EC 1.1.1.42]
* RN607_14230: catalase [K03781; EC 1.11.1.6]
* RN607_06075: superoxide dismutase [K04564; EC 1.15.1.1]
